Dimethylallyl diphosphate biosynthesis in [Actinobacillus] rossii

Class: Isoprenoid biosynthesis. Proteins placed by automatic annotation (unreviewed entries).

Sub-pathway: dimethylallyl diphosphate from (2E)-4-hydroxy-3-methylbutenyl diphosphate
Step 1 of 1: 4-hydroxy-3-methylbut-2-enyl diphosphate reductase (EC 1.17.7.4). Genes: ispH (NCTC10801_01216, A0A380TRA3)
  isopentenyl diphosphate + 2 oxidized [2Fe-2S]-[ferredoxin] + H2O = (2E)-4-hydroxy-3-methylbut-2-enyl diphosphate + 2 reduced [2Fe-2S]-[ferredoxin] + 2 H(+) [RHEA:24488]
  dimethylallyl diphosphate + 2 oxidized [2Fe-2S]-[ferredoxin] + H2O = (2E)-4-hydroxy-3-methylbut-2-enyl diphosphate + 2 reduced [2Fe-2S]-[ferredoxin] + 2 H(+) [RHEA:24825]
